Organism: Crenobacter caeni. Proteins placed by automatic annotation (unreviewed entries).

Sub-pathway: L-glutamate and succinate from L-arginine
Step 2 of 5: N-succinylarginine dihydrolase (EC 3.5.3.23). Genes: astB (GZH52_15705, A0A6B2KVC7)
  N(2)-succinyl-L-arginine + 2 H2O + 2 H(+) = N(2)-succinyl-L-ornithine + 2 NH4(+) + CO2 [RHEA:19533]
Step 4 of 5: succinylglutamate-semialdehyde dehydrogenase (EC 1.2.1.71). Genes: astD (GZH52_05870, A0A6B2KQ04)
  N-succinyl-L-glutamate 5-semialdehyde + NAD(+) + H2O = N-succinyl-L-glutamate + NADH + 2 H(+) [RHEA:10812]
Step 5 of 5: succinylglutamate desuccinylase (EC 3.5.1.96). Genes: astE (GZH52_09550, A0A6B2KSI1)
  N-succinyl-L-glutamate + H2O = L-glutamate + succinate [RHEA:15169]

Pathway: L-arginine degradation via AST pathway (amino-acid degradation) in Crenobacter caeni.
